Folate metabolism in Ruminococcus bicirculans 80 3
Subsystem of AGORA2 Ruminococcus bicirculans 80 3, a genome-scale metabolic model of Ruminococcus bicirculans 80 3, version 2.01. It holds 10 reactions and 5 genes.

1. dihydrofolate synthase, EC 6.3.2.12
   ATP + Dihydropteroate + L-glutamate => ADP + 7,8-Dihydrofolate + H+ + phosphate  (cytosol)
   Genes: 1160721.6.peg.1366 and 1160721.6.peg.1366

2. dihydrofolate reductase, EC 1.5.1.3
   7,8-Dihydrofolate + NADP+ <=> Folate + NADPH  (cytosol)

3. Dihydrofolate Reductase, EC 1.5.1.3
   7,8-Dihydrofolate + H+ + NADPH <=> NADP+ + 5,6,7,8-Tetrahydrofolate  (cytosol)

4. TetrahydrofolateL-glutamate gamma-ligase (ADP-forming), EC 6.3.2.17
   ATP + L-glutamate + 5,6,7,8-Tetrahydrofolate => ADP + H+ + phosphate + Tetrahydrofolyl-[Glu](2)  (cytosol)
   Genes: 1160721.6.peg.1366 and 1160721.6.peg.1366

5. Formate-Tetrahydrofolate Ligase, EC 6.3.2.17
   ATP + Formate + 5,6,7,8-Tetrahydrofolate => 10-Formyltetrahydrofolate + ADP + phosphate  (cytosol)
   Genes: 1160721.6.peg.416

6. Folylpolyglutamate Synthetase (10Fthf), EC 6.3.2.17
   10-Formyltetrahydrofolate + ATP + 4 L-glutamate => 10-formyltetrahydrofolate-[Glu](5) + ADP + 3 H2O + H+ + phosphate  (cytosol)
   Genes: 1160721.6.peg.1366 and 1160721.6.peg.1366

7. Methenyltetrahydrofolate Cyclohydrolase, EC 3.5.4.9
   H2O + 5,10-Methenyltetrahydrofolate <=> 10-Formyltetrahydrofolate + H+  (cytosol)
   Genes: (1160721.6.peg.1073 and 1160721.6.peg.1073) or 1160721.6.peg.416

8. 5-Formethyltetrahydrofolate Cyclo-Ligase, EC 6.3.3.2
   5-formyltetrahydrofolate(2-) + ATP => ADP + 5,10-Methenyltetrahydrofolate + phosphate  (cytosol)
   Genes: 1160721.6.peg.1319

9. Methylenetetrahydrofolate Dehydrogenase (NADP), EC 1.5.1.5
   5,10-Methylenetetrahydrofolate + NADP+ <=> 5,10-Methenyltetrahydrofolate + NADPH  (cytosol)
   Genes: 1160721.6.peg.1073 and 1160721.6.peg.1073

10. methylenetetrahydrofolate reductase NADPH2, EC 1.5.1.20
   5-Methyltetrahydrofolate + NADP+ <=> 2 H+ + 5,10-Methylenetetrahydrofolate + NADPH  (cytosol)
   Genes: 1160721.6.peg.118

Genes: 1160721.6.peg.1366, 1160721.6.peg.1319, 1160721.6.peg.416, 1160721.6.peg.118, 1160721.6.peg.1073